Organism: Acanthaster planci. Proteins placed by automatic annotation (unreviewed entries).

Sub-pathway: D-ribose 5-phosphate from beta-D-ribopyranose
Step 2 of 2: ribokinase (EC 2.7.1.15). Genes: LOC110978144 (A0A8B7Y5V8)
  D-ribose + ATP = D-ribose 5-phosphate + ADP + H(+) [RHEA:13697]

Pathway: D-ribose degradation (carbohydrate metabolism) in Acanthaster planci.
